Aminobenzoate degradation - Paraburkholderia bonniea
KEGG pathway pbon00627
Organism: Paraburkholderia bonniea (Prokaryotes > Bacteria > Betaproteobacteria > Paraburkholderia)
Projected from a reference pathway through KEGG orthologs, so not all of it need apply to this organism.
Class: Metabolism > Xenobiotics biodegradation and metabolism

## Reactions
  Benzoyl phosphate => Benzoate. Benzoyl phosphate + H2O <=> Benzoate + Orthophosphate (R01421, EC 3.6.1.7). Catalysed by acylphosphatase: QS306_13875.
  Phenol => 4-Hydroxybenzoate. 4-Hydroxybenzoate <=> Phenol + CO2 (R01238, EC 4.1.1.61). Catalysed by flavin prenyltransferase: QS306_00730.
  Crotonoyl-CoA => (S)-3-Hydroxybutanoyl-CoA. (S)-3-Hydroxybutanoyl-CoA <=> Crotonoyl-CoA + H2O (R03026, EC 4.2.1.17). Catalysed by enoyl-CoA hydratase: QS306_02940.
  Benzonitrile => Benzoate. Benzonitrile + 2 H2O <=> Benzoate + Ammonia (R05591, EC 3.5.5.1). Catalysed by nitrilase: QS306_00840.
  Benzamide => Benzoate. Benzamide + H2O <=> Benzoate + Ammonia (R05590, EC 3.5.1.4). Catalysed by amidase: QS306_01885.
  5,5'-Dehydrodivanillate => 2,2',3-Trihydroxy-3'-methoxy-5,5'-dicarboxybiphenyl. 5,5'-Dehydrodivanillate + Oxygen + NADPH + H+ <=> 2,2',3-Trihydroxy-3'-methoxy-5,5'-dicarboxybiphenyl + NADP+ + H2O + Formaldehyde (R09275). Catalysed by 5,5'-dehydrodivanillate O-demethylase oxygenase subunit: QS306_14175.
